A KEGG organism pathway
Organism: Azospirillum doebereinerae (Prokaryotes > Bacteria > Alphaproteobacteria > Azospirillum)
The steps and any description are KEGG's general ones. This genome's genes are matched to them by orthology.

[Reactions]
  3-[(3aS,4S,5R,7aS)-5-Hydroxy-7a-methyl-1-oxooctahydro-1H-inden-4-yl]-3-oxopropanoyl-CoA => Acetyl-CoA + (3aS,4S,5R,7aS)-5-Hydroxy-7a-methyl-1-oxooctahydro-1H-indene-4-carboxyl-CoA. 3-[(3aS,4S,5R,7aS)-5-Hydroxy-7a-methyl-1-oxooctahydro-1H-inden-4-yl]-3-oxopropanoyl-CoA + CoA <=> (3aS,4S,5R,7aS)-5-Hydroxy-7a-methyl-1-oxooctahydro-1H-indene-4-carboxyl-CoA + Acetyl-CoA (R13479, EC 2.3.1.16). Catalysed by acetyl-CoA acyltransferase: ACIU1J_17945, ACIU1J_19330, ACIU1J_24575.
  9-Carboxy-6-methyl-3,7-dioxononanoyl-CoA => Acetyl-CoA + 7-Carboxy-4-methyl-5-oxoheptanoyl-CoA. 9-Carboxy-6-methyl-3,7-dioxononanoyl-CoA + CoA <=> 7-Carboxy-4-methyl-5-oxoheptanoyl-CoA + Acetyl-CoA (R13483, EC 2.3.1.16). Catalysed by acetyl-CoA acyltransferase: ACIU1J_17945, ACIU1J_19330, ACIU1J_24575.
  (25R)-3-Oxocholest-4-en-26-oyl-CoA <=> (25S)-3-Oxocholest-4-en-26-oyl-CoA (R13462, EC 5.1.99.4). Catalysed by alpha-methylacyl-CoA racemase: ACIU1J_01560, ACIU1J_06485, ACIU1J_15120.
  3,24-Dioxocholest-4-en-26-oyl-CoA => Propanoyl-CoA + 3-Oxochol-4-en-24-oyl-CoA. 3,24-Dioxocholest-4-en-26-oyl-CoA + CoA <=> 3-Oxochol-4-en-24-oyl-CoA + Propanoyl-CoA (R13467, EC 2.3.1.16). Catalysed by acetyl-CoA acyltransferase: ACIU1J_17945, ACIU1J_19330, ACIU1J_24575.
  3,22-Dioxochol-4-en-24-oyl-CoA => Acetyl-CoA + 3-Oxopregnene-20-carboxyl-CoA. 3,22-Dioxochol-4-en-24-oyl-CoA + CoA <=> 3-Oxopregnene-20-carboxyl-CoA + Acetyl-CoA (R13471, EC 2.3.1.16). Catalysed by acetyl-CoA acyltransferase: ACIU1J_17945, ACIU1J_19330, ACIU1J_24575.

This pathway is Steroid degradation - Azospirillum doebereinerae.
KEGG pathway adj00984
Class: Metabolism > Xenobiotics biodegradation and metabolism
